Pathway: Carbapenem biosynthesis - Sanguibacter keddieii
KEGG pathway ske00332
Organism: Sanguibacter keddieii (Prokaryotes > Bacteria > Actinomycetota > Sanguibacter)
Genes are placed on KEGG's reference pathway by orthology. The organism may not use every step.
Class: Metabolism > Biosynthesis of other secondary metabolites

Carbapenems are broad-spectrum beta-lactam antibiotics, which are often considered as the antibiotics of last resort. A naturally occurring carbapenem, thienamycin, was first discovered in Streptomyces cattleya. This diagram shows how a simple carbapenem, carbapenem-3-carboxylate, is synthesized from malonyl-CoA and pyrroline-5-carboxylate. For structurally complex carbapenems, such as thienamycin, olivanic acid, epi-thienamycin and carbapenems of the OA-6129 group, uncertainty remains about the mechanism and timing for the inversion of the C-5 carbapenam bridgehead, the desaturation of the C-2/C-3 bond and the attachment of the C-2 and C-6 side chains.

Reactions:
- L-Glutamate => L-Glutamyl 5-phosphate. ATP + L-Glutamate <=> ADP + L-Glutamyl 5-phosphate (R00239, EC 2.7.2.11). Catalysed by glutamate 5-kinase: Sked_11430.
- L-Glutamyl 5-phosphate => L-Glutamate 5-semialdehyde. L-Glutamate 5-semialdehyde + Orthophosphate + NADP+ <=> L-Glutamyl 5-phosphate + NADPH + H+ (R03313, EC 1.2.1.41). Catalysed by glutamate-5-semialdehyde dehydrogenase: Sked_11440.
